methylsalicylate degradation

Organism: Lactuca sativa
Source: LettuceCyc enzyme list, placed on PMN pathways by enzyme name (computationally predicted pathway/genome database)

Steps:
1. methylsalicylate + H2O => H+ + salicylate + methanol (EC 3.1.1.1; RXNQT-4366)
   enzyme: methylsalicylate esterase, encoded by LSAT_1_V5_GN_3_91921, LSAT_1_V5_GN_3_92441, LSAT_1_V5_GN_3_92421
2. acibenzolar-S-methyl + H2O => acibenzolar + methanol (EC 3.1.1.1; RXN18C3-61)
   no enzyme is linked to this step in the database

Genes (3): LSAT_1_V5_GN_3_91921, LSAT_1_V5_GN_3_92441, LSAT_1_V5_GN_3_92421

Identifier: PWY18C3-24
Pathway class: Metabolic Clusters; Phenylpropanoid Derivative Degradation
Linked pathways: methylsalicylate -> methylsalicylate biosynthesis
Expected taxonomic range: Magnoliopsida
Expected taxonomic range: Magnoliopsida
References: PMID 2088175, 11459065, 7858199, 17746925, 9489012, 12297650, 18631626, 8758979, 8624439, 17108957, 15337097, 17834449, 12837250, 22785561, 22699612, 19820324, 21535470, 25584724, 27303403, 20687805, 19131332, 17916738, 14673096, 12223676, 15668381, 20621100

Summary (from the reference record of this pathway):
The conversion of methylsalicylate to salicylate is part of the systemic acquired resistance (SAR) in plants. Plant defense is based on the interaction between pathogen and host on the molecular level, often referred to as gene-for-gene interaction [PMID 2088175] which elicits a response such as ion flux changes, increased production of reactive oxygen species (ROS) or the release/production of salicylate, nitric oxide and increased expression of pathogen related (PR) genes [PMID 11459065]. The hydroxybenzoate salicylate has been recognized as a stress hormone that functions as a signal in the SAR pathway in plants [PMID 7858199]. It has been proposed to be involved in the activation of plant defensive actions at both the infection as well as distal, uninfected sites, hence acting systemically. Plants attacked by pathogens often accumulate high amounts of salicylate [PMID 17746925]. Salicylate can be metabolized in plants in various ways and may occur as a methylated [PMID 9489012] (see methylsalicylate biosynthesis) or glucose conjugated compound [PMID 12297650] (compare also with phenylpropanoid volatiles glycoconjugation (tomato)). The expression of pathogen related (PR) genes in tobacco when infected with the tobacco mosaic virus (TMV) is similar to PR gene expressions after treatment with exogenous salicylate [PMID 18631626]. At the same time levels of methylsalicylate rise up in response to pathogen invasion. Aside from pathogen infections systemic acquired resistance (SAR) has been reported to be induced by a number of chemicals such as the above mentioned salicylate but also the synthetic compound acibenzolar-S-methyl [PMID 8758979] and at least for local resistance 2,2,2,2'-tetra-fluoroacetophenone [PMID 20687805, 19131332]. The former is widely used in agriculture because of its low toxicological impact on plants compared to commercially used pesticides [PMID 8624439]. The plant immune system is fine-tuned to attacks of pathogens and may respond directly or indirectly in various ways, for instance in form of a hypersensitive response (HR) [PMID 17108957]. There are still many open questions regarding the SAR immune response in plants but a clearer picture of the process has been obtained over the last years (reviewed in [PMID 7858199]). Although salicylate has been reported to be involved in many developmental processes in plants including thermogenesis [PMID 17834449] and stresses of biotic or abiotic nature the main focus of research was upon its role in plant immune responses and respective signaling pathways. The mechanism through which salicylate operates in the SAR immune response appears to be via methylsalicylate, which functions as a mobile signal in the phloem [PMID 17916738] and is re-converted to salicylate at the target issues by the action of the methylsalicylate esterase. The released salicylate then initiates the SAR response and induces the expression of NPR genes [PMID 15337097]. The latter, particularly NPR1 might be induced via redox changes [PMID 12837250] and has also been shown to interact with other NPR genes [PMID 22785561, 22699612]. However, not all immune responses in plants are upregulated in the same way. Some defense related pathways are responsive to salicylate but independent of NPR1 [PMID 19820324, 21535470]. Consequently, salicylate may not act as an receptor in the traditional sense but through many targets in various developmental processes related to biochemistry, physiology and pathology in plants and animals ([PMID 14673096, 25584724] and summarized in [PMID 27303403]). The purified methylsalicylate esterase from Nicotiana tabacum (SABP2) [PMID 12223676] was studied with respect to local and systemic resistance against the tobacco mosaic virus (TMV) [PMID 14673096]. Biochemical and structural research of the protein revealed the high affinity towards salicylate which allows the regulation of the enzyme at distal, unaffected tissues. The catalytic triad characteristic for the α/β hydrolase superfamily (Ser-81, His-238, and Asp-210) was present in SABP2 with Ser-81 being determined as essential for esterase activity [PMID 15668381]. The SABP2 encoded protein was shown to also catalyze the conversion of acibenzolar-S-methyl to acibenzolar. Interestingly, SABP2 silenced plants treated with acibenzolar-S-methyl (ASM) were unable to induce the expression of pathogenesis related (PR) genes, especially PR-1 whereas the same plants treated with the esterase product, i.e. acibenzolar elicit a SAR response. This indicates that the SABP2 encoded methylsalicylate esterase does not act as receptor in the SAR immune response but rather as a biochemical mediator in the SAR signaling pathway [PMID 20621100]. In contrast to tobacco which has very low concentrations of salicylate in non-induced tissues, potato (Solanum tuberosum) contains naturally rather high amounts of salicylate. Nevertheless, the methylsalicyl esterase (MES1) characterized from potato exhibited not only comparable biochemical properties but also, via its catalyzed reaction to form salicylate from methylsalicylate, elicited corresponding immune responses in this plant. In general, silencing of MES1 in Solanum tuberosum resulted in a different SAR, increased the level of methylsalicylate at induced leaves under concurrent decreased levels of salicylate at distal, untreated tissues and diminished the expression of pathogen-related (PR) genes, e.g. PR-1 [PMID 20687805].
